Hexose metabolism in Caproiciproducens galactitolivorans

Class: Carbohydrate metabolism. Proteins placed by automatic annotation (unreviewed entries).

Member: aldose 1-epimerase (EC 5.1.3.3). Genes: mro (CAGA_02420, A0A4Z0Y4N6)
  alpha-D-glucose = beta-D-glucose [RHEA:10264]
